A KEGG organism pathway
Organism: Nitrobacter winogradskyi (Prokaryotes > Bacteria > Alphaproteobacteria > Nitrobacter)
Derived from the reference map by orthology, which does not show that the pathway is active here.

## Reaction sequence 1
1. UDP => dUDP. dUDP + Thioredoxin disulfide + H2O <=> Thioredoxin + UDP (R02018, EC 1.17.4.1). Catalysed by ribonucleoside-diphosphate reductase alpha chain: Nwi_1571, Nwi_2888; ribonucleoside-diphosphate reductase beta chain: Nwi_2887.
2. dUDP <=> dUTP. ATP + dUDP <=> ADP + dUTP (R02331, EC 2.7.4.6). Catalysed by nucleoside-diphosphate kinase: Nwi_1601.
3. dUTP => dUMP. dUTP + H2O <=> dUMP + Diphosphate (R02100, EC 3.6.1.23). Catalysed by dUTP diphosphatase: Nwi_0044.
4. dUMP => dTMP. dUMP + 5,10-Methylenetetrahydrofolate <=> Dihydrofolate + dTMP (R02101, EC 2.1.1.45). Catalysed by thymidylate synthase: Nwi_2351.
5. dTMP => dTDP. ATP + dTMP <=> ADP + dTDP (R02094, EC 2.7.4.9). Catalysed by dTMP kinase: Nwi_1464.
6. dTDP <=> dTTP. ATP + dTDP <=> ADP + dTTP (R02093, EC 2.7.4.6). Catalysed by nucleoside-diphosphate kinase: Nwi_1601.

## Reaction sequence 2
1. UMP <=> UDP. ATP + UMP <=> ADP + UDP (R00158, EC 2.7.4.22). Catalysed by uridylate kinase: Nwi_1857.
2. UDP <=> UTP. ATP + UDP <=> ADP + UTP (R00156, EC 2.7.4.6). Catalysed by nucleoside-diphosphate kinase: Nwi_1601.
3. UTP => CTP. ATP + UTP + Ammonia <=> ADP + Orthophosphate + CTP (R00571, EC 6.3.4.2). Catalysed by CTP synthase: Nwi_1833. Alternatively: ATP + UTP + L-Glutamine + H2O <=> ADP + Orthophosphate + CTP + L-Glutamate (R00573, EC 6.3.4.2). Catalysed by CTP synthase: Nwi_1833.
4. CTP <=> CDP. ATP + CDP <=> ADP + CTP (R00570, EC 2.7.4.6). Catalysed by nucleoside-diphosphate kinase: Nwi_1601.

## Reaction sequence 3
1. ADP => dADP. dADP + Thioredoxin disulfide + H2O <=> Thioredoxin + ADP (R02017, EC 1.17.4.1). Catalysed by ribonucleoside-diphosphate reductase alpha chain: Nwi_1571, Nwi_2888; ribonucleoside-diphosphate reductase beta chain: Nwi_2887.
2. dADP => dATP. ATP + dADP <=> ADP + dATP (R01137, EC 2.7.4.6). Catalysed by nucleoside-diphosphate kinase: Nwi_1601.
3. New starting compound: GDP => dGDP. dGDP + Thioredoxin disulfide + H2O <=> GDP + Thioredoxin (R02019, EC 1.17.4.1). Catalysed by ribonucleoside-diphosphate reductase alpha chain: Nwi_1571, Nwi_2888; ribonucleoside-diphosphate reductase beta chain: Nwi_2887.
4. dGDP => dGTP. ATP + dGDP <=> ADP + dGTP (R01857, EC 2.7.4.6). Catalysed by nucleoside-diphosphate kinase: Nwi_1601.
5. New starting compound: CDP => dCDP. dCDP + Thioredoxin disulfide + H2O <=> Thioredoxin + CDP (R02024, EC 1.17.4.1). Catalysed by ribonucleoside-diphosphate reductase alpha chain: Nwi_1571, Nwi_2888; ribonucleoside-diphosphate reductase beta chain: Nwi_2887.
6. dCDP <=> dCTP. ATP + dCDP <=> ADP + dCTP (R02326, EC 2.7.4.6). Catalysed by nucleoside-diphosphate kinase: Nwi_1601.
7. New starting compound: UDP => dUDP. Reaction R02018 (Nwi_1571, Nwi_2888, Nwi_2887), as in step 1 of reaction sequence 1.
8. dUDP <=> dUTP. Reaction R02331 (Nwi_1601), as in step 2 of reaction sequence 1.

## Reaction sequence 4
1. L-Glutamine => Carbamoyl phosphate. 2 ATP + L-Glutamine + HCO3- + H2O <=> 2 ADP + Orthophosphate + L-Glutamate + Carbamoyl phosphate (R00575, EC 6.3.5.5). Catalysed by carbamoyl-phosphate synthase large subunit: Nwi_2449; carbamoyl-phosphate synthase small subunit: Nwi_2446.
2. Carbamoyl phosphate => N-Carbamoyl-L-aspartate. Carbamoyl phosphate + L-Aspartate <=> Orthophosphate + N-Carbamoyl-L-aspartate (R01397, EC 2.1.3.2). Catalysed by aspartate carbamoyltransferase catalytic subunit: Nwi_2007.
3. N-Carbamoyl-L-aspartate <=> (S)-Dihydroorotate. (S)-Dihydroorotate + H2O <=> N-Carbamoyl-L-aspartate (R01993, EC 3.5.2.3). Catalysed by dihydroorotase: Nwi_2008, Nwi_2703.
4. (S)-Dihydroorotate <=> Orotate. (S)-Dihydroorotate + Quinone <=> Orotate + Hydroquinone (R01868, EC 1.3.5.2). Catalysed by dihydroorotate dehydrogenase: Nwi_0464.
5. Orotate + 5-Phospho-alpha-D-ribose 1-diphosphate <=> Orotidine 5'-phosphate. Orotidine 5'-phosphate + Diphosphate <=> Orotate + 5-Phospho-alpha-D-ribose 1-diphosphate (R01870, EC 2.4.2.10). Catalysed by orotate phosphoribosyltransferase: Nwi_0153.
6. Orotidine 5'-phosphate => UMP. Orotidine 5'-phosphate <=> UMP + CO2 (R00965, EC 4.1.1.23). Catalysed by orotidine-5'-phosphate decarboxylase: Nwi_1862.

## Further reactions
* UMP => Uridine. UMP + H2O <=> Uridine + Orthophosphate (R00963, EC 3.1.3.5). Catalysed by 5'/3'-nucleotidase: Nwi_1775.
* dUMP => dUDP. ATP + dUMP <=> ADP + dUDP (R02098, EC 2.7.4.9). Catalysed by dTMP kinase: Nwi_1464.
* dUMP => Deoxyuridine. dUMP + H2O <=> Deoxyuridine + Orthophosphate (R02102, EC 3.1.3.5, 3.1.3.89). Catalysed by 5'/3'-nucleotidase: Nwi_1775; 5'-nucleotidase: Nwi_2706.
* dTMP => Thymidine. dTMP + H2O <=> Thymidine + Orthophosphate (R01569, EC 3.1.3.5, 3.1.3.89). Catalysed by 5'/3'-nucleotidase: Nwi_1775; 5'-nucleotidase: Nwi_2706.
* dTTP => dTMP. dTTP + H2O <=> dTMP + Diphosphate (R11323, EC 3.6.1.9, 3.6.1.-). Catalysed by nucleoside triphosphate diphosphatase: Nwi_1452; nucleoside triphosphate pyrophosphatase: Nwi_0103, Nwi_0277.
* UTP => UMP. UTP + H2O <=> UMP + Diphosphate (R00662, EC 3.6.1.9, 3.6.1.-). Catalysed by nucleoside triphosphate diphosphatase: Nwi_1452; nucleoside triphosphate pyrophosphatase: Nwi_0103, Nwi_0277.
* CTP => CMP. CTP + H2O <=> CMP + Diphosphate (R00515, EC 3.6.1.9, 3.6.1.-). Catalysed by nucleoside triphosphate diphosphatase: Nwi_1452; nucleoside triphosphate pyrophosphatase: Nwi_0103, Nwi_0277.
* CMP => Cytidine. CMP + H2O <=> Cytidine + Orthophosphate (R00511, EC 3.1.3.5). Catalysed by 5'/3'-nucleotidase: Nwi_1775.
* CMP <=> CDP. ATP + CMP <=> ADP + CDP (R00512, EC 2.7.4.25). Catalysed by CMP/dCMP kinase: Nwi_0208.
* dCMP => Deoxycytidine. dCMP + H2O <=> Deoxycytidine + Orthophosphate (R01664, EC 3.1.3.5, 3.1.3.89). Catalysed by 5'/3'-nucleotidase: Nwi_1775; 5'-nucleotidase: Nwi_2706.
* dCMP <=> dCDP. ATP + dCMP <=> ADP + dCDP (R01665, EC 2.7.4.25). Catalysed by CMP/dCMP kinase: Nwi_0208.
* 2'-Deoxy-5-hydroxymethylcytidine-5'-diphosphate => 2'-Deoxy-5-hydroxymethylcytidine-5'-triphosphate. 2'-Deoxy-5-hydroxymethylcytidine-5'-diphosphate + ATP <=> 2'-Deoxy-5-hydroxymethylcytidine-5'-triphosphate + ADP (R00139, EC 2.7.4.6). Catalysed by nucleoside-diphosphate kinase: Nwi_1601.
* dCTP => dUTP. dCTP + H2O <=> dUTP + Ammonia (R02325, EC 3.5.4.13). Catalysed by dCTP deaminase: Nwi_0140.
* 2',3'-Cyclic UMP => 3'-UMP. 2',3'-Cyclic UMP + H2O <=> 3'-UMP (R03538, EC 3.1.4.16). Catalysed by 2',3'-cyclic-nucleotide 2'-phosphodiesterase: Nwi_2730.
* 3'-UMP => Uridine. 3'-UMP + H2O <=> Uridine + Orthophosphate (R01877, EC 3.1.3.6). Catalysed by 5'/3'-nucleotidase: Nwi_1775.
* 2',3'-Cyclic CMP => 3'-CMP. 2',3'-Cyclic CMP + H2O <=> 3'-CMP (R03929, EC 3.1.4.16). Catalysed by 2',3'-cyclic-nucleotide 2'-phosphodiesterase: Nwi_2730.
* 3'-CMP => Cytidine. 3'-CMP + H2O <=> Cytidine + Orthophosphate (R02370, EC 3.1.3.6). Catalysed by 5'/3'-nucleotidase: Nwi_1775.

## Compounds on the reference map, across all species
UDP; DNA; RNA; CMP; CTP; L-Glutamine; UTP; Urea; beta-Alanine; UMP; Uracil; CDP; 5-Phospho-alpha-D-ribose 1-diphosphate; Carbamoyl phosphate; Thymine; Thymidine; 3-Oxopropanoate; dCMP; Orotate; Uridine; (S)-Dihydroorotate; dTDP; dTMP; dUMP; Cytosine; Malonate; 5,6-Dihydrouracil; N-Carbamoyl-L-aspartate; dCTP; dTTP; dUTP; Cytidine; Deoxyuridine; 2-Deoxy-D-ribose 1-phosphate; dCDP; Barbiturate; Deoxycytidine; 3',5'-Cyclic CMP; 3-Hydroxypropanoate; Orotidine 5'-phosphate; Pseudouridine 5'-phosphate; (R)-3-Amino-2-methylpropanoate; dUDP; 3'-UMP; Carbamate; Pseudouridine; Methylmalonate; 2',3'-Cyclic CMP; 2',3'-Cyclic UMP; 5-Methylcytosine; 3-Ureidopropionate; 5-Hydroxymethyldeoxycytidylate; 5-Methylbarbiturate; 3'-CMP; P1,P4-Bis(5'-uridyl) tetraphosphate; 2'-Deoxy-5-hydroxymethylcytidine-5'-diphosphate; 2'-Deoxy-5-hydroxymethylcytidine-5'-triphosphate; 3-Oxo-3-ureidopropanoate; (Z)-3-Ureidoacrylate peracid; (Z)-3-Peroxyaminoacrylate; Aminoacrylate; Ureidoacrylate; 3-Oxo-3-ureidoisobutyrate; (R)-5,6-Dihydrothymine; (R)-3-Ureidoisobutyrate; 3',5'-Cyclic UMP

This pathway is Pyrimidine metabolism - Nitrobacter winogradskyi.
KEGG pathway nwi00240
Class: Metabolism > Nucleotide metabolism

## Modules complete in this genome
* Pyrimidine ribonucleotide biosynthesis, UMP => UDP/UTP,CDP/CTP (M00052)
* Deoxyribonucleotide biosynthesis, ADP/GDP/CDP/UDP => dATP/dGTP/dCTP/dUTP (M00053)
* Pyrimidine deoxyribonucleotide biosynthesis, UDP => dTTP (M00938)

## Related pathways
* Pentose phosphate pathway; Arginine biosynthesis; Alanine, aspartate and glutamate metabolism; Valine, leucine and isoleucine degradation; beta-Alanine metabolism
